Coenzyme A biosynthesis in Stratiformator vulcanicus

Class: Cofactor biosynthesis. Proteins placed by automatic annotation (unreviewed entries).

Sub-pathway: CoA from (R)-pantothenate
Step 1 of 5: pantothenate kinase (EC 2.7.1.33). Genes: coaX (Pan189_40430, A0A517R6W7)
  (R)-pantothenate + ATP = (R)-4'-phosphopantothenate + ADP + H(+) [RHEA:16373]
Step 4 of 5: pantetheine-phosphate adenylyltransferase (EC 2.7.7.3). Genes: coaD (Pan189_26580, A0A517R307)
  (R)-4'-phosphopantetheine + ATP + H(+) = 3'-dephospho-CoA + diphosphate [RHEA:19801]
Step 5 of 5: dephospho-CoA kinase (EC 2.7.1.24). Genes: coaE (Pan189_37870, A0A517R685)
  3'-dephospho-CoA + ATP = ADP + CoA + H(+) [RHEA:18245]
